One subsystem of EMBL GEMs Halomonas smyrnensis AAD6, a genome-scale metabolic model of Halomonas smyrnensis AAD6: 10 reactions and 14 genes.
The model file names no subsystems; reactions are grouped by the subsystem or pathway that their identifiers have in BiGG, VMH, KEGG or MetaCyc, so a group may be only a fragment of its pathway.

1. Phosphoribosylpyrophosphate synthetase, EC 2.7.6.1
   ATP + Alpha-D-Ribose 5-phosphate ⇌ AMP + H+ + 5-Phospho-alpha-D-ribose 1-diphosphate  (cytosol)
   Genes: WP_016854489.1

2. ATP phosphoribosyltransferase, EC 2.4.2.17
   ATP + 5-Phospho-alpha-D-ribose 1-diphosphate → Diphosphate + 1-(5-Phosphoribosyl)-ATP  (cytosol)
   Genes: WP_016854415.1

3. Phosphoribosyl-ATP pyrophosphatase, EC 3.6.1.31
   H2O + 1-(5-Phosphoribosyl)-ATP → H+ + Diphosphate + 1-(5-Phosphoribosyl)-AMP  (cytosol)
   Genes: WP_016853479.1

4. Phosphoribosyl-AMP cyclohydrolase, EC 3.5.4.19
   H2O + 1-(5-Phosphoribosyl)-AMP → 1-(5-Phosphoribosyl)-5-[(5-phosphoribosylamino)methylideneamino]imidazole-4-carboxamide  (cytosol)
   Genes: WP_016854923.1

5. 1-(5-phosphoribosyl)-5-[(5-phosphoribosylamino)methylideneamino)imidazole-4-carboxamide isomerase, EC 5.3.1.16
   1-(5-Phosphoribosyl)-5-[(5-phosphoribosylamino)methylideneamino]imidazole-4-carboxamide ⇌ 5-[(5-phospho-1-deoxyribulos-1-ylamino)methylideneamino]-1-(5-phosphoribosyl)imidazole-4-carboxamide  (cytosol)
   Genes: WP_016856601.1

6. Imidazole-glycerol-3-phosphate synthase, EC 4.1.3.-
   L-Glutamine + 5-[(5-phospho-1-deoxyribulos-1-ylamino)methylideneamino]-1-(5-phosphoribosyl)imidazole-4-carboxamide → 5-Amino-1-(5-Phospho-D-ribosyl)imidazole-4-carboxamide + D-erythro-1-(Imidazol-4-yl)glycerol 3-phosphate + L-Glutamate + H+  (cytosol)
   Genes: WP_016856600.1 and WP_016856602.1

7. Imidazoleglycerol-phosphate dehydratase, EC 4.2.1.19
   D-erythro-1-(Imidazol-4-yl)glycerol 3-phosphate → H2O + 3-(Imidazol-4-yl)-2-oxopropyl phosphate  (cytosol)
   Genes: WP_016856603.1

8. Histidinol-phosphate transaminase, EC 2.6.1.9
   L-Glutamate + 3-(Imidazol-4-yl)-2-oxopropyl phosphate → 2-Oxoglutarate + L-Histidinol phosphate  (cytosol)
   Genes: WP_016855312.1 or WP_016856592.1

9. Histidinol-phosphatase, EC 3.1.3.15
   H2O + L-Histidinol phosphate → L-Histidinol + Phosphate  (cytosol)
   Genes: WP_016854178.1 or WP_016854854.1

10. Histidinol dehydrogenase, EC 1.1.1.23
   H2O + L-Histidinol + 2 NAD+ → 3 H+ + L-Histidine + 2 NADH  (cytosol)
   Genes: WP_016854414.1 or WP_016854473.1

Genes: WP_016854415.1, WP_016854414.1, WP_016854473.1, WP_016854178.1, WP_016854854.1, WP_016855312.1, WP_016856592.1, WP_016856600.1, WP_016856602.1, WP_016856603.1, WP_016854923.1, WP_016853479.1, WP_016856601.1, WP_016854489.1

Subsystem: Histidine metabolism